Pathway: Thiamine metabolism - Streptomyces koyangensis
KEGG pathway sky00730
Organism: Streptomyces koyangensis (Prokaryotes > Bacteria > Actinomycetota > Streptomyces)
Genes are placed on KEGG's reference pathway by orthology. The organism may not use every step.
Class: Metabolism > Metabolism of cofactors and vitamins

Thiamine biosynthesis, prokaryotes, AIR (+ DXP/glycine) => TMP/TPP (module M00895, partly present):
(1) Sulfur-carrier protein => Adenylyl-[sulfur-carrier protein]. Reaction R07459. No gene is listed for this step.
(2) Adenylyl-[sulfur-carrier protein] => Thiocarboxy-[sulfur-carrier protein]. [Enzyme]-S-sulfanylcysteine + Adenylyl-[sulfur-carrier protein] + Reduced acceptor <=> AMP + Thiocarboxy-[sulfur-carrier protein] + [Enzyme]-cysteine + Acceptor (R07461, EC 2.8.1.4). Catalysed by tRNA uracil 4-sulfurtransferase: thiI (D0C37_14310).
(3) New starting compound: Glycine => Iminoglycine. Glycine + Oxygen <=> Iminoglycine + Hydrogen peroxide (R07463, EC 1.4.3.19). Catalysed by glycine oxidase: thiO (D0C37_25740).
(4) 1-Deoxy-D-xylulose 5-phosphate + Iminoglycine + Thiocarboxy-[sulfur-carrier protein] => 2-[(2R,5Z)-2-Carboxy-4-methylthiazol-5(2H)-ylidene]ethyl phosphate. 1-Deoxy-D-xylulose 5-phosphate + Iminoglycine + Thiocarboxy-[sulfur-carrier protein] <=> 2-[(2R,5Z)-2-Carboxy-4-methylthiazol-5(2H)-ylidene]ethyl phosphate + Sulfur-carrier protein + 2 H2O (R10247, EC 2.8.1.10). Catalysed by thiazole synthase: D0C37_25730.
(5) 2-[(2R,5Z)-2-Carboxy-4-methylthiazol-5(2H)-ylidene]ethyl phosphate => 2-(2-Carboxy-4-methylthiazol-5-yl)ethyl phosphate. Reaction R09977. No gene is listed for this step.
(6) New starting compound: Aminoimidazole ribotide => 4-Amino-2-methyl-5-(phosphooxymethyl)pyrimidine. Aminoimidazole ribotide + S-Adenosyl-L-methionine <=> 4-Amino-2-methyl-5-(phosphooxymethyl)pyrimidine + 5'-Deoxyadenosine + L-Methionine + Formate + CO (R03472, EC 4.1.99.17). Catalysed by phosphomethylpyrimidine synthase: thiC (D0C37_16680).
(7) 4-Amino-2-methyl-5-(phosphooxymethyl)pyrimidine => 4-Amino-5-hydroxymethyl-2-methylpyrimidine diphosphate. ATP + 4-Amino-2-methyl-5-(phosphooxymethyl)pyrimidine <=> ADP + 4-Amino-5-hydroxymethyl-2-methylpyrimidine diphosphate (R04509, EC 2.7.4.7). Catalysed by hydroxymethylpyrimidine/phosphomethylpyrimidine kinase: thiD (D0C37_07790).
(8) 4-Amino-5-hydroxymethyl-2-methylpyrimidine diphosphate + 2-(2-Carboxy-4-methylthiazol-5-yl)ethyl phosphate => Thiamin monophosphate. 4-Amino-5-hydroxymethyl-2-methylpyrimidine diphosphate + 2-(2-Carboxy-4-methylthiazol-5-yl)ethyl phosphate <=> Thiamin monophosphate + Diphosphate + CO2 (R10712, EC 2.5.1.3). Catalysed by thiamine-phosphate pyrophosphorylase: D0C37_25755.
(9) Thiamin monophosphate => Thiamin diphosphate. ATP + Thiamin monophosphate <=> ADP + Thiamin diphosphate (R00617, EC 2.7.4.16). Catalysed by thiamine-monophosphate kinase: D0C37_07795.

Thiamine salvage pathway, HMP/HET => TMP (module M00899, partly present):
(1) 5-(2-Hydroxyethyl)-4-methylthiazole => 4-Methyl-5-(2-phosphooxyethyl)thiazole. Reaction R04448. No gene is listed for this step.
(2) New starting compound: 4-Amino-5-hydroxymethyl-2-methylpyrimidine => 4-Amino-2-methyl-5-(phosphooxymethyl)pyrimidine. ATP + 4-Amino-5-hydroxymethyl-2-methylpyrimidine <=> ADP + 4-Amino-2-methyl-5-(phosphooxymethyl)pyrimidine (R03471, EC 2.7.1.49). Catalysed by hydroxymethylpyrimidine/phosphomethylpyrimidine kinase: thiD.
(3) 4-Amino-2-methyl-5-(phosphooxymethyl)pyrimidine => 4-Amino-5-hydroxymethyl-2-methylpyrimidine diphosphate. Reaction R04509 (thiD), as in step 7 of module M00895.
(4) 4-Amino-5-hydroxymethyl-2-methylpyrimidine diphosphate + 4-Methyl-5-(2-phosphooxyethyl)thiazole => Thiamin monophosphate. 4-Amino-5-hydroxymethyl-2-methylpyrimidine diphosphate + 4-Methyl-5-(2-phosphooxyethyl)thiazole <=> Diphosphate + Thiamin monophosphate (R03223, EC 2.5.1.3). Catalysed by thiamine-phosphate pyrophosphorylase: D0C37_25755.

Further reactions:
- Thiamin monophosphate => Thiamine. Thiamin monophosphate + H2O <=> Thiamine + Orthophosphate (R02135, EC 3.1.3.100). Catalysed by ribosome biogenesis GTPase / thiamine phosphate phosphatase: rsgA (D0C37_02935), rsgA (D0C37_04660), rsgA (D0C37_09680).
- Thiamin diphosphate => Thiamin monophosphate. Thiamin diphosphate + H2O <=> Thiamin monophosphate + Orthophosphate (R00615, EC 3.6.1.-). Catalysed by ribosome biogenesis GTPase / thiamine phosphate phosphatase: rsgA.
- Thiamin diphosphate => Thiamin triphosphate. Thiamin diphosphate + ADP <=> Thiamin triphosphate + AMP (R11319, EC 2.7.4.3). Catalysed by adenylate kinase: D0C37_20400.
- D-Glyceraldehyde 3-phosphate + Pyruvate => 1-Deoxy-D-xylulose 5-phosphate. Pyruvate + D-Glyceraldehyde 3-phosphate <=> 1-Deoxy-D-xylulose 5-phosphate + CO2 (R05636, EC 2.2.1.7). Catalysed by 1-deoxy-D-xylulose-5-phosphate synthase: dxs (D0C37_05255).
- [Enzyme]-cysteine + L-Cysteine => [Enzyme]-S-sulfanylcysteine. [Enzyme]-cysteine + L-Cysteine <=> [Enzyme]-S-sulfanylcysteine + L-Alanine (R07460, EC 2.8.1.7). Catalysed by cysteine desulfurase: D0C37_08270, D0C37_25465.

Compounds on the reference map, across all species:
NAD+; Pyridoxal phosphate; Pyruvate; Glycine; Thiamin diphosphate; L-Tyrosine; L-Cysteine; D-Glyceraldehyde 3-phosphate; Thiamine; Thiamin monophosphate; 4-Amino-5-hydroxymethyl-2-methylpyrimidine; Thiamine acetic acid; Thiamin triphosphate; Aminoimidazole ribotide; 5-(2-Hydroxyethyl)-4-methylthiazole; 4-Methyl-5-(2-phosphooxyethyl)thiazole; 4-Amino-2-methyl-5-(phosphooxymethyl)pyrimidine; 4-Amino-5-hydroxymethyl-2-methylpyrimidine diphosphate; Thiamine aldehyde; 1-Deoxy-D-xylulose 5-phosphate; Iminoglycine; Sulfur-carrier protein; [Enzyme]-cysteine; [Enzyme]-S-sulfanylcysteine; Adenylyl-[sulfur-carrier protein]; Thiocarboxy-[sulfur-carrier protein]; N-Formyl-4-amino-5-aminomethyl-2-methylpyrimidine; 2-[(2R,5Z)-2-Carboxy-4-methylthiazol-5(2H)-ylidene]ethyl phosphate; 2-(2-Carboxy-4-methylthiazol-5-yl)ethyl phosphate; 4-Amino-5-aminomethyl-2-methylpyrimidine; ADP-5-ethyl-4-methylthiazole-2-carboxylate

Related pathways:
- Glycolysis / Gluconeogenesis; Purine metabolism; Glycine, serine and threonine metabolism; Cysteine and methionine metabolism; Phenylalanine, tyrosine and tryptophan biosynthesis; Vitamin B6 metabolism
